One subsystem of Rat-GEM, a genome-scale metabolic model of Rattus norvegicus, version 2.1.0: 48 reactions and 11 genes (part 2 of 2).

- 0.0005 1-acylglycerol-3P-10,13,16,19-doco + 0.0005 1-acylglycerol-3P-10,13,16-docosa + 0.0005 1-acylglycerol-3P-10-heptade + 0.0005 1-acylglycerol-3P-11,14,17-eico + 0.0005 1-acylglycerol-3P-11,14-eicosa + 0.0005 1-acylglycerol-3P-11-docose + 0.0005 1-acylglycerol-3P-11-eico + 0.0005 1-acylglycerol-3P-12,15,18,21-tetra + 0.0005 1-acylglycerol-3P-13,16,19-doco + 0.0005 1-acylglycerol-3P-13,16-docosa + 0.0005 1-acylglycerol-3P-13-docose + 0.0005 1-acylglycerol-3P-13-eicose + 0.0005 1-acylglycerol-3P-13-octade + 0.0005 1-acylglycerol-3P-15-tetra + 0.0931 1-acylglycerol-3P-4,7,10,13,16,19-doco + 0.0055 1-acylglycerol-3P-4,7,10,13,16-docosa + 0.0286 1-acylglycerol-3P-5,8,11,14,17-eico + 0.0005 1-acylglycerol-3P-5,8,11-eico + 0.0005 1-acylglycerol-3P-5-tetrade + 0.0005 1-acylglycerol-3P-6,9,12,15,18,21-tetra + 0.0005 1-acylglycerol-3P-6,9,12,15,18-tetraco + 0.0025 1-acylglycerol-3P-6,9,12,15-octa + 0.0005 1-acylglycerol-3P-6,9-octa + 0.0329 1-acylglycerol-3P-7,10,13,16,19-docosa + 0.0043 1-acylglycerol-3P-7,10,13,16-docosa + 0.0058 1-acylglycerol-3P-7-hexade + 0.0005 1-acylglycerol-3P-7-octade + 0.0005 1-acylglycerol-3P-7-tetrade + 0.0174 1-acylglycerol-3P-8,11,14,17-eico + 0.0005 1-acylglycerol-3P-8,11-eico + 0.0005 1-acylglycerol-3P-9,12,15,18,21-tetra + 0.0005 1-acylglycerol-3P-9,12,15,18-tetraco + 0.0005 1-acylglycerol-3P-9-eicose + 0.0005 1-acylglycerol-3P-9-heptade + 0.0005 1-acylglycerol-3P-9-octade + 0.0005 1-acylglycerol-3P-9-tetrade + 0.2005 1-acylglycerol-3P-arach + 0.0131 1-acylglycerol-3P-cis-vac + 0.0089 1-acylglycerol-3P-dihomo-gamma + 0.0005 1-acylglycerol-3P-docosa + 0.0005 1-acylglycerol-3P-eico + 0.0011 1-acylglycerol-3P-gamma-lin + 0.0005 1-acylglycerol-3P-heneico + 0.0005 1-acylglycerol-3P-heptade + 0.0005 1-acylglycerol-3P-hexacosa + 0.0005 1-acylglycerol-3P-hexecose + 0.0005 1-acylglycerol-3P-laur + 0.0177 1-acylglycerol-3P-lin + 0.0035 1-acylglycerol-3P-linolen + 0.0055 1-acylglycerol-3P-myrist + 0.0005 1-acylglycerol-3P-nanode + 0.0323 1-acylglycerol-3P-ol + 0.0337 1-acylglycerol-3P-palm + 0.0005 1-acylglycerol-3P-palmn + 0.0005 1-acylglycerol-3P-pentade + 0.4731 1-acylglycerol-3P-stea + 0.0005 1-acylglycerol-3P-tetraco + 0.0005 1-acylglycerol-3P-trico + 0.0005 1-acylglycerol-3P-tridec → 1-acylglycerol-3P-LD-PS pool (liver tissue) in the cytosol. 1-acylglycerol-3P-LD-PS pool (liver tissue) formation, no gene assigned. PMID 16137926.
- 0.0005 1-acylglycerol-3P-10,13,16,19-doco + 0.0005 1-acylglycerol-3P-10,13,16-docosa + 0.0005 1-acylglycerol-3P-10-heptade + 0.0005 1-acylglycerol-3P-11,14,17-eico + 0.0005 1-acylglycerol-3P-11,14-eicosa + 0.0005 1-acylglycerol-3P-11-docose + 0.0005 1-acylglycerol-3P-11-eico + 0.0005 1-acylglycerol-3P-12,15,18,21-tetra + 0.0005 1-acylglycerol-3P-13,16,19-doco + 0.0005 1-acylglycerol-3P-13,16-docosa + 0.0005 1-acylglycerol-3P-13-docose + 0.0005 1-acylglycerol-3P-13-eicose + 0.0005 1-acylglycerol-3P-13-octade + 0.0005 1-acylglycerol-3P-15-tetra + 0.0269 1-acylglycerol-3P-4,7,10,13,16,19-doco + 0.0124 1-acylglycerol-3P-4,7,10,13,16-docosa + 0.0043 1-acylglycerol-3P-5,8,11,14,17-eico + 0.0005 1-acylglycerol-3P-5,8,11-eico + 0.0005 1-acylglycerol-3P-5-tetrade + 0.0005 1-acylglycerol-3P-6,9,12,15,18,21-tetra + 0.0005 1-acylglycerol-3P-6,9,12,15,18-tetraco + 0.0027 1-acylglycerol-3P-6,9,12,15-octa + 0.0005 1-acylglycerol-3P-6,9-octa + 0.0101 1-acylglycerol-3P-7,10,13,16,19-docosa + 0.0031 1-acylglycerol-3P-7,10,13,16-docosa + 0.0053 1-acylglycerol-3P-7-hexade + 0.0005 1-acylglycerol-3P-7-octade + 0.0005 1-acylglycerol-3P-7-tetrade + 0.0179 1-acylglycerol-3P-8,11,14,17-eico + 0.0005 1-acylglycerol-3P-8,11-eico + 0.0005 1-acylglycerol-3P-9,12,15,18,21-tetra + 0.0005 1-acylglycerol-3P-9,12,15,18-tetraco + 0.0005 1-acylglycerol-3P-9-eicose + 0.0005 1-acylglycerol-3P-9-heptade + 0.0005 1-acylglycerol-3P-9-octade + 0.0005 1-acylglycerol-3P-9-tetrade + 0.2118 1-acylglycerol-3P-arach + 0.0266 1-acylglycerol-3P-cis-vac + 0.0228 1-acylglycerol-3P-dihomo-gamma + 0.0005 1-acylglycerol-3P-docosa + 0.0005 1-acylglycerol-3P-eico + 0.0012 1-acylglycerol-3P-gamma-lin + 0.0005 1-acylglycerol-3P-heneico + 0.0005 1-acylglycerol-3P-heptade + 0.0005 1-acylglycerol-3P-hexacosa + 0.0005 1-acylglycerol-3P-hexecose + 0.0005 1-acylglycerol-3P-laur + 0.0678 1-acylglycerol-3P-lin + 0.0019 1-acylglycerol-3P-linolen + 0.0056 1-acylglycerol-3P-myrist + 0.0005 1-acylglycerol-3P-nanode + 0.136 1-acylglycerol-3P-ol + 0.0678 1-acylglycerol-3P-palm + 0.0005 1-acylglycerol-3P-palmn + 0.0005 1-acylglycerol-3P-pentade + 0.3553 1-acylglycerol-3P-stea + 0.0005 1-acylglycerol-3P-tetraco + 0.0005 1-acylglycerol-3P-trico + 0.0005 1-acylglycerol-3P-tridec → 1-acylglycerol-3P-LD-PI pool (liver tissue) in the cytosol. 1-acylglycerol-3P-LD-PI pool (liver tissue) formation, no gene assigned. PMID 16137927.
- 0.002 1-acylglycerol-3P-10,13,16,19-doco + 0.002 1-acylglycerol-3P-10,13,16-docosa + 0.002 1-acylglycerol-3P-10-heptade + 0.002 1-acylglycerol-3P-11,14,17-eico + 0.002 1-acylglycerol-3P-11,14-eicosa + 0.002 1-acylglycerol-3P-11-docose + 0.002 1-acylglycerol-3P-11-eico + 0.002 1-acylglycerol-3P-12,15,18,21-tetra + 0.002 1-acylglycerol-3P-13,16,19-doco + 0.002 1-acylglycerol-3P-13,16-docosa + 0.002 1-acylglycerol-3P-13-docose + 0.002 1-acylglycerol-3P-13-eicose + 0.002 1-acylglycerol-3P-13-octade + 0.002 1-acylglycerol-3P-15-tetra + 0.003 1-acylglycerol-3P-4,7,10,13,16,19-doco + 0.002 1-acylglycerol-3P-4,7,10,13,16-docosa + 0.0068 1-acylglycerol-3P-5,8,11,14,17-eico + 0.002 1-acylglycerol-3P-5,8,11-eico + 0.002 1-acylglycerol-3P-5-tetrade + 0.002 1-acylglycerol-3P-6,9,12,15,18,21-tetra + 0.002 1-acylglycerol-3P-6,9,12,15,18-tetraco + 0.002 1-acylglycerol-3P-6,9,12,15-octa + 0.002 1-acylglycerol-3P-6,9-octa + 0.002 1-acylglycerol-3P-7,10,13,16,19-docosa + 0.002 1-acylglycerol-3P-7,10,13,16-docosa + 0.0358 1-acylglycerol-3P-7-hexade + 0.002 1-acylglycerol-3P-7-octade + 0.002 1-acylglycerol-3P-7-tetrade + 0.002 1-acylglycerol-3P-8,11,14,17-eico + 0.002 1-acylglycerol-3P-8,11-eico + 0.002 1-acylglycerol-3P-9,12,15,18,21-tetra + 0.002 1-acylglycerol-3P-9,12,15,18-tetraco + 0.002 1-acylglycerol-3P-9-eicose + 0.002 1-acylglycerol-3P-9-heptade + 0.002 1-acylglycerol-3P-9-octade + 0.002 1-acylglycerol-3P-9-tetrade + 0.0136 1-acylglycerol-3P-arach + 0.0453 1-acylglycerol-3P-cis-vac + 0.002 1-acylglycerol-3P-dihomo-gamma + 0.002 1-acylglycerol-3P-docosa + 0.002 1-acylglycerol-3P-eico + 0.002 1-acylglycerol-3P-gamma-lin + 0.002 1-acylglycerol-3P-heneico + 0.002 1-acylglycerol-3P-heptade + 0.002 1-acylglycerol-3P-hexacosa + 0.002 1-acylglycerol-3P-hexecose + 0.002 1-acylglycerol-3P-laur + 0.025 1-acylglycerol-3P-lin + 0.0075 1-acylglycerol-3P-linolen + 0.011 1-acylglycerol-3P-myrist + 0.002 1-acylglycerol-3P-nanode + 0.061 1-acylglycerol-3P-ol + 0.557 1-acylglycerol-3P-palm + 0.002 1-acylglycerol-3P-palmn + 0.002 1-acylglycerol-3P-pentade + 0.138 1-acylglycerol-3P-stea + 0.002 1-acylglycerol-3P-tetraco + 0.002 1-acylglycerol-3P-trico + 0.002 1-acylglycerol-3P-tridec → 1-acylglycerol-3P-LD-SM pool (liver tissue) in the cytosol. 1-acylglycerol-3P-LD-SM pool (liver tissue) formation, no gene assigned. PMID 16137928.
- 0.0001 1-acylglycerol-3P-10,13,16,19-doco + 0.0001 1-acylglycerol-3P-10,13,16-docosa + 0.0001 1-acylglycerol-3P-10-heptade + 0.0001 1-acylglycerol-3P-11,14,17-eico + 0.0001 1-acylglycerol-3P-11,14-eicosa + 0.0001 1-acylglycerol-3P-11-docose + 0.0001 1-acylglycerol-3P-11-eico + 0.0001 1-acylglycerol-3P-12,15,18,21-tetra + 0.0001 1-acylglycerol-3P-13,16,19-doco + 0.0001 1-acylglycerol-3P-13,16-docosa + 0.0001 1-acylglycerol-3P-13-docose + 0.0001 1-acylglycerol-3P-13-eicose + 0.0001 1-acylglycerol-3P-13-octade + 0.0001 1-acylglycerol-3P-15-tetra + 0.0081 1-acylglycerol-3P-4,7,10,13,16,19-doco + 0.0016 1-acylglycerol-3P-4,7,10,13,16-docosa + 0.0003 1-acylglycerol-3P-5,8,11,14,17-eico + 0.0001 1-acylglycerol-3P-5,8,11-eico + 0.0001 1-acylglycerol-3P-5-tetrade + 0.0001 1-acylglycerol-3P-6,9,12,15,18,21-tetra + 0.0001 1-acylglycerol-3P-6,9,12,15,18-tetraco + 0.0025 1-acylglycerol-3P-6,9,12,15-octa + 0.0001 1-acylglycerol-3P-6,9-octa + 0.0018 1-acylglycerol-3P-7,10,13,16,19-docosa + 0.0032 1-acylglycerol-3P-7,10,13,16-docosa + 0.0229 1-acylglycerol-3P-7-hexade + 0.0001 1-acylglycerol-3P-7-octade + 0.0001 1-acylglycerol-3P-7-tetrade + 0.0001 1-acylglycerol-3P-8,11,14,17-eico + 0.0001 1-acylglycerol-3P-8,11-eico + 0.0001 1-acylglycerol-3P-9,12,15,18,21-tetra + 0.0001 1-acylglycerol-3P-9,12,15,18-tetraco + 0.0001 1-acylglycerol-3P-9-eicose + 0.0001 1-acylglycerol-3P-9-heptade + 0.0001 1-acylglycerol-3P-9-octade + 0.0001 1-acylglycerol-3P-9-tetrade + 0.0521 1-acylglycerol-3P-arach + 0.0217 1-acylglycerol-3P-cis-vac + 0.0023 1-acylglycerol-3P-dihomo-gamma + 0.0001 1-acylglycerol-3P-docosa + 0.0001 1-acylglycerol-3P-eico + 0.003 1-acylglycerol-3P-gamma-lin + 0.0001 1-acylglycerol-3P-heneico + 0.0001 1-acylglycerol-3P-heptade + 0.0001 1-acylglycerol-3P-hexacosa + 0.0001 1-acylglycerol-3P-hexecose + 0.0001 1-acylglycerol-3P-laur + 0.281 1-acylglycerol-3P-lin + 0.0119 1-acylglycerol-3P-linolen + 0.0024 1-acylglycerol-3P-myrist + 0.0001 1-acylglycerol-3P-nanode + 0.4226 1-acylglycerol-3P-ol + 0.12 1-acylglycerol-3P-palm + 0.0001 1-acylglycerol-3P-palmn + 0.0001 1-acylglycerol-3P-pentade + 0.0384 1-acylglycerol-3P-stea + 0.0001 1-acylglycerol-3P-tetraco + 0.0001 1-acylglycerol-3P-trico + 0.0001 1-acylglycerol-3P-tridec → 1-acylglycerol-3P-bile-PC pool in the cytosol. 1-acylglycerol-3P-bile-PC pool formation, no gene assigned. PMID 3111757.
- acyl-CoA pool ⇌ 0.0004 (10Z)-heptadecenoyl-CoA + 0.0004 (11Z)-docosenoyl-CoA + 0.0004 (11Z)-eicosenoyl-CoA + 0.0004 (11Z,14Z)-eicosadienoyl-CoA + 0.0004 (11Z,14Z,17Z)-eicosatrienoyl-CoA + 0.0004 (13Z)-docosenoyl-CoA + 0.0004 (13Z)-eicosenoyl-CoA + 0.0004 (13Z)-octadecenoyl-CoA + 0.0004 (13Z,16Z)-docosadienoyl-CoA + 0.0004 (15Z)-tetracosenoyl-CoA + 0.0038 (4Z,7Z,10Z,13Z,16Z)-docosapentaenoyl-CoA + 0.0278 (4Z,7Z,10Z,13Z,16Z,19Z)-docosahexaenoyl-CoA + 0.0004 (5Z,8Z,11Z)-eicosatrienoyl-CoA + 0.0116 (5Z,8Z,11Z,14Z,17Z)-eicosapentaenoyl-CoA + 0.0004 (6Z,9Z)-octadecadienoyl-CoA + 0.0025 (6Z,9Z,12Z,15Z)-octadecatetraenoyl-CoA + 0.0004 (6Z,9Z,12Z,15Z,18Z)-tetracosapentaenoyl-CoA + 0.0004 (6Z,9Z,12Z,15Z,18Z,21Z)-tetracosahexaenoyl-CoA + 0.0004 (7Z)-octadecenoyl-CoA + 0.0004 (7Z)-tetradecenoyl-CoA + 0.0014 (7Z,10Z,13Z,16Z)-docosatetraenoyl-CoA + 0.0059 (7Z,10Z,13Z,16Z,19Z)-docosapentaenoyl-CoA + 0.0004 (8Z,11Z)-eicosadienoyl-CoA + 0.0115 (8Z,11Z,14Z,17Z)-eicosatetraenoyl-CoA + 0.0004 (9E)-octadecenoyl-CoA + 0.0004 (9E)-tetradecenoyl-CoA + 0.0004 (9Z,12Z,15Z,18Z)-tetracosatetraenoyl-CoA + 0.0004 (9Z,12Z,15Z,18Z,21Z)-tetracosapentaenoyl-CoA + 0.0004 10,13,16,19-docosatetraenoyl-CoA + 0.0004 10,13,16-docosatrienoyl-CoA + 0.0004 12,15,18,21-tetracosatetraenoyl-CoA + 0.0004 13,16,19-docosatrienoyl-CoA + 0.0004 5-tetradecenoyl-CoA + 0.0004 7-hexadecenoyl-CoA + 0.0004 9-eicosenoyl-CoA + 0.0004 9-heptadecenoyl-CoA + 0.1083 arachidonoyl-CoA + 0.025 cis-vaccenoyl-CoA + 0.0215 dihomo-gamma-linolenoyl-CoA + 0.0004 docosanoyl-CoA + 0.0004 eicosanoyl-CoA + 0.0029 gamma-linolenoyl-CoA + 0.0004 heneicosanoyl-CoA + 0.0004 heptadecanoyl-CoA + 0.0004 hexacosanoyl-CoA + 0.0004 hexacosenoyl-CoA + 0.0004 lauroyl-CoA + 0.0084 linolenoyl-CoA + 0.1915 linoleoyl-CoA + 0.0133 myristoyl-CoA + 0.0004 nonadecanoyl-CoA + 0.1545 oleoyl-CoA + 0.0219 palmitoleoyl-CoA + 0.222 palmitoyl-CoA + 0.0004 pentadecanoyl-CoA + 0.1498 stearoyl-CoA + 0.0004 tetracosanoyl-CoA + 0.0004 tricosanoyl-CoA + 0.0004 tridecanoyl-CoA in the cytosol. acyl-CoA pool formation and breakdown, no gene assigned.
- 0.0001 (10Z)-heptadecenoyl-CoA + 0.0001 (11Z)-docosenoyl-CoA + 0.0001 (11Z)-eicosenoyl-CoA + 0.0001 (11Z,14Z)-eicosadienoyl-CoA + 0.0001 (11Z,14Z,17Z)-eicosatrienoyl-CoA + 0.0001 (13Z)-docosenoyl-CoA + 0.0001 (13Z)-eicosenoyl-CoA + 0.0001 (13Z)-octadecenoyl-CoA + 0.0001 (13Z,16Z)-docosadienoyl-CoA + 0.0001 (15Z)-tetracosenoyl-CoA + 0.0008 (4Z,7Z,10Z,13Z,16Z)-docosapentaenoyl-CoA + 0.0268 (4Z,7Z,10Z,13Z,16Z,19Z)-docosahexaenoyl-CoA + 0.0001 (5Z,8Z,11Z)-eicosatrienoyl-CoA + 0.0068 (5Z,8Z,11Z,14Z,17Z)-eicosapentaenoyl-CoA + 0.0001 (6Z,9Z)-octadecadienoyl-CoA + 0.0024 (6Z,9Z,12Z,15Z)-octadecatetraenoyl-CoA + 0.0001 (6Z,9Z,12Z,15Z,18Z)-tetracosapentaenoyl-CoA + 0.0001 (6Z,9Z,12Z,15Z,18Z,21Z)-tetracosahexaenoyl-CoA + 0.0001 (7Z)-octadecenoyl-CoA + 0.0001 (7Z)-tetradecenoyl-CoA + 0.0008 (7Z,10Z,13Z,16Z)-docosatetraenoyl-CoA + 0.0053 (7Z,10Z,13Z,16Z,19Z)-docosapentaenoyl-CoA + 0.0001 (8Z,11Z)-eicosadienoyl-CoA + 0.0001 (8Z,11Z,14Z,17Z)-eicosatetraenoyl-CoA + 0.0001 (9E)-octadecenoyl-CoA + 0.0001 (9E)-tetradecenoyl-CoA + 0.0001 (9Z,12Z,15Z,18Z)-tetracosatetraenoyl-CoA + 0.0001 (9Z,12Z,15Z,18Z,21Z)-tetracosapentaenoyl-CoA + 0.0001 10,13,16,19-docosatetraenoyl-CoA + 0.0001 10,13,16-docosatrienoyl-CoA + 0.0001 12,15,18,21-tetracosatetraenoyl-CoA + 0.0001 13,16,19-docosatrienoyl-CoA + 0.0001 5-tetradecenoyl-CoA + 0.0288 7-hexadecenoyl-CoA + 0.0001 9-eicosenoyl-CoA + 0.0001 9-heptadecenoyl-CoA + 0.0544 arachidonoyl-CoA + 0.0241 cis-vaccenoyl-CoA + 0.0091 dihomo-gamma-linolenoyl-CoA + 0.0001 docosanoyl-CoA + 0.0001 eicosanoyl-CoA + 0.0048 gamma-linolenoyl-CoA + 0.0001 heneicosanoyl-CoA + 0.0001 heptadecanoyl-CoA + 0.0001 hexacosanoyl-CoA + 0.0001 hexacosenoyl-CoA + 0.0001 lauroyl-CoA + 0.0031 linolenoyl-CoA + 0.16 linoleoyl-CoA + 0.0174 myristoyl-CoA + 0.0001 nonadecanoyl-CoA + 0.2632 oleoyl-CoA + 0.0001 palmitoleoyl-CoA + 0.27 palmitoyl-CoA + 0.0001 pentadecanoyl-CoA + 0.118 stearoyl-CoA + 0.0001 tetracosanoyl-CoA + 0.0001 tricosanoyl-CoA + 0.0001 tridecanoyl-CoA → acyl-CoA-CL pool (liver tissue) in the cytosol. acyl-CoA-CL pool (liver tissue) formation, no gene assigned. PMID 1550861.
- 0.0001 (10Z)-heptadecenoyl-CoA + 0.0001 (11Z)-docosenoyl-CoA + 0.0001 (11Z)-eicosenoyl-CoA + 0.0001 (11Z,14Z)-eicosadienoyl-CoA + 0.0001 (11Z,14Z,17Z)-eicosatrienoyl-CoA + 0.0001 (13Z)-docosenoyl-CoA + 0.0001 (13Z)-eicosenoyl-CoA + 0.0001 (13Z)-octadecenoyl-CoA + 0.0001 (13Z,16Z)-docosadienoyl-CoA + 0.0001 (15Z)-tetracosenoyl-CoA + 0.0016 (4Z,7Z,10Z,13Z,16Z)-docosapentaenoyl-CoA + 0.0081 (4Z,7Z,10Z,13Z,16Z,19Z)-docosahexaenoyl-CoA + 0.0001 (5Z,8Z,11Z)-eicosatrienoyl-CoA + 0.0003 (5Z,8Z,11Z,14Z,17Z)-eicosapentaenoyl-CoA + 0.0001 (6Z,9Z)-octadecadienoyl-CoA + 0.0025 (6Z,9Z,12Z,15Z)-octadecatetraenoyl-CoA + 0.0001 (6Z,9Z,12Z,15Z,18Z)-tetracosapentaenoyl-CoA + 0.0001 (6Z,9Z,12Z,15Z,18Z,21Z)-tetracosahexaenoyl-CoA + 0.0001 (7Z)-octadecenoyl-CoA + 0.0001 (7Z)-tetradecenoyl-CoA + 0.0032 (7Z,10Z,13Z,16Z)-docosatetraenoyl-CoA + 0.0018 (7Z,10Z,13Z,16Z,19Z)-docosapentaenoyl-CoA + 0.0001 (8Z,11Z)-eicosadienoyl-CoA + 0.0001 (8Z,11Z,14Z,17Z)-eicosatetraenoyl-CoA + 0.0001 (9E)-octadecenoyl-CoA + 0.0001 (9E)-tetradecenoyl-CoA + 0.0001 (9Z,12Z,15Z,18Z)-tetracosatetraenoyl-CoA + 0.0001 (9Z,12Z,15Z,18Z,21Z)-tetracosapentaenoyl-CoA + 0.0001 10,13,16,19-docosatetraenoyl-CoA + 0.0001 10,13,16-docosatrienoyl-CoA + 0.0001 12,15,18,21-tetracosatetraenoyl-CoA + 0.0001 13,16,19-docosatrienoyl-CoA + 0.0001 5-tetradecenoyl-CoA + 0.0229 7-hexadecenoyl-CoA + 0.0001 9-eicosenoyl-CoA + 0.0001 9-heptadecenoyl-CoA + 0.0521 arachidonoyl-CoA + 0.0217 cis-vaccenoyl-CoA + 0.0023 dihomo-gamma-linolenoyl-CoA + 0.0001 docosanoyl-CoA + 0.0001 eicosanoyl-CoA + 0.003 gamma-linolenoyl-CoA + 0.0001 heneicosanoyl-CoA + 0.0001 heptadecanoyl-CoA + 0.0001 hexacosanoyl-CoA + 0.0001 hexacosenoyl-CoA + 0.0001 lauroyl-CoA + 0.0119 linolenoyl-CoA + 0.281 linoleoyl-CoA + 0.0024 myristoyl-CoA + 0.0001 nonadecanoyl-CoA + 0.4226 oleoyl-CoA + 0.0001 palmitoleoyl-CoA + 0.12 palmitoyl-CoA + 0.0001 pentadecanoyl-CoA + 0.0384 stearoyl-CoA + 0.0001 tetracosanoyl-CoA + 0.0001 tricosanoyl-CoA + 0.0001 tridecanoyl-CoA → acyl-CoA-LD-TG2 pool (liver tissue) in the cytosol. acyl-CoA-LD-TG2 pool (liver tissue) formation, no gene assigned. PMID 16137923.
- 0.0001 (10Z)-heptadecenoyl-CoA + 0.0001 (11Z)-docosenoyl-CoA + 0.0001 (11Z)-eicosenoyl-CoA + 0.0001 (11Z,14Z)-eicosadienoyl-CoA + 0.0001 (11Z,14Z,17Z)-eicosatrienoyl-CoA + 0.0001 (13Z)-docosenoyl-CoA + 0.0001 (13Z)-eicosenoyl-CoA + 0.0001 (13Z)-octadecenoyl-CoA + 0.0001 (13Z,16Z)-docosadienoyl-CoA + 0.0001 (15Z)-tetracosenoyl-CoA + 0.0011 (4Z,7Z,10Z,13Z,16Z)-docosapentaenoyl-CoA + 0.0221 (4Z,7Z,10Z,13Z,16Z,19Z)-docosahexaenoyl-CoA + 0.0001 (5Z,8Z,11Z)-eicosatrienoyl-CoA + 0.0035 (5Z,8Z,11Z,14Z,17Z)-eicosapentaenoyl-CoA + 0.0001 (6Z,9Z)-octadecadienoyl-CoA + 0.0026 (6Z,9Z,12Z,15Z)-octadecatetraenoyl-CoA + 0.0001 (6Z,9Z,12Z,15Z,18Z)-tetracosapentaenoyl-CoA + 0.0001 (6Z,9Z,12Z,15Z,18Z,21Z)-tetracosahexaenoyl-CoA + 0.0001 (7Z)-octadecenoyl-CoA + 0.0001 (7Z)-tetradecenoyl-CoA + 0.0022 (7Z,10Z,13Z,16Z)-docosatetraenoyl-CoA + 0.0038 (7Z,10Z,13Z,16Z,19Z)-docosapentaenoyl-CoA + 0.0001 (8Z,11Z)-eicosadienoyl-CoA + 0.0001 (8Z,11Z,14Z,17Z)-eicosatetraenoyl-CoA + 0.0001 (9E)-octadecenoyl-CoA + 0.0001 (9E)-tetradecenoyl-CoA + 0.0001 (9Z,12Z,15Z,18Z)-tetracosatetraenoyl-CoA + 0.0001 (9Z,12Z,15Z,18Z,21Z)-tetracosapentaenoyl-CoA + 0.0001 10,13,16,19-docosatetraenoyl-CoA + 0.0001 10,13,16-docosatrienoyl-CoA + 0.0001 12,15,18,21-tetracosatetraenoyl-CoA + 0.0001 13,16,19-docosatrienoyl-CoA + 0.0001 5-tetradecenoyl-CoA + 0.014 7-hexadecenoyl-CoA + 0.0001 9-eicosenoyl-CoA + 0.0001 9-heptadecenoyl-CoA + 0.0264 arachidonoyl-CoA + 0.0194 cis-vaccenoyl-CoA + 0.0141 dihomo-gamma-linolenoyl-CoA + 0.0001 docosanoyl-CoA + 0.0001 eicosanoyl-CoA + 0.0081 gamma-linolenoyl-CoA + 0.0001 heneicosanoyl-CoA + 0.0001 heptadecanoyl-CoA + 0.0001 hexacosanoyl-CoA + 0.0001 hexacosenoyl-CoA + 0.0001 lauroyl-CoA + 0.0023 linolenoyl-CoA + 0.278 linoleoyl-CoA + 0.003 myristoyl-CoA + 0.0001 nonadecanoyl-CoA + 0.4519 oleoyl-CoA + 0.0001 palmitoleoyl-CoA + 0.0849 palmitoyl-CoA + 0.0001 pentadecanoyl-CoA + 0.0584 stearoyl-CoA + 0.0001 tetracosanoyl-CoA + 0.0001 tricosanoyl-CoA + 0.0001 tridecanoyl-CoA → acyl-CoA-LD-TG3 pool (liver tissue) in the cytosol. acyl-CoA-LD-TG3 pool (liver tissue) formation, no gene assigned. PMID 16137924.
- 0.0005 (10Z)-heptadecenoyl-CoA + 0.0005 (11Z)-docosenoyl-CoA + 0.0005 (11Z)-eicosenoyl-CoA + 0.0005 (11Z,14Z)-eicosadienoyl-CoA + 0.0005 (11Z,14Z,17Z)-eicosatrienoyl-CoA + 0.0005 (13Z)-docosenoyl-CoA + 0.0005 (13Z)-eicosenoyl-CoA + 0.0005 (13Z)-octadecenoyl-CoA + 0.0005 (13Z,16Z)-docosadienoyl-CoA + 0.0005 (15Z)-tetracosenoyl-CoA + 0.0039 (4Z,7Z,10Z,13Z,16Z)-docosapentaenoyl-CoA + 0.0252 (4Z,7Z,10Z,13Z,16Z,19Z)-docosahexaenoyl-CoA + 0.0005 (5Z,8Z,11Z)-eicosatrienoyl-CoA + 0.0109 (5Z,8Z,11Z,14Z,17Z)-eicosapentaenoyl-CoA + 0.0005 (6Z,9Z)-octadecadienoyl-CoA + 0.0026 (6Z,9Z,12Z,15Z)-octadecatetraenoyl-CoA + 0.0005 (6Z,9Z,12Z,15Z,18Z)-tetracosapentaenoyl-CoA + 0.0005 (6Z,9Z,12Z,15Z,18Z,21Z)-tetracosahexaenoyl-CoA + 0.0005 (7Z)-octadecenoyl-CoA + 0.0005 (7Z)-tetradecenoyl-CoA + 0.0011 (7Z,10Z,13Z,16Z)-docosatetraenoyl-CoA + 0.0056 (7Z,10Z,13Z,16Z,19Z)-docosapentaenoyl-CoA + 0.0005 (8Z,11Z)-eicosadienoyl-CoA + 0.0178 (8Z,11Z,14Z,17Z)-eicosatetraenoyl-CoA + 0.0005 (9E)-octadecenoyl-CoA + 0.0005 (9E)-tetradecenoyl-CoA + 0.0005 (9Z,12Z,15Z,18Z)-tetracosatetraenoyl-CoA + 0.0005 (9Z,12Z,15Z,18Z,21Z)-tetracosapentaenoyl-CoA + 0.0005 10,13,16,19-docosatetraenoyl-CoA + 0.0005 10,13,16-docosatrienoyl-CoA + 0.0005 12,15,18,21-tetracosatetraenoyl-CoA + 0.0005 13,16,19-docosatrienoyl-CoA + 0.0005 5-tetradecenoyl-CoA + 0.0105 7-hexadecenoyl-CoA + 0.0005 9-eicosenoyl-CoA + 0.0005 9-heptadecenoyl-CoA + 0.0709 arachidonoyl-CoA + 0.0271 cis-vaccenoyl-CoA + 0.0228 dihomo-gamma-linolenoyl-CoA + 0.0005 docosanoyl-CoA + 0.0005 eicosanoyl-CoA + 0.0036 gamma-linolenoyl-CoA + 0.0005 heneicosanoyl-CoA + 0.0005 heptadecanoyl-CoA + 0.0005 hexacosanoyl-CoA + 0.0005 hexacosenoyl-CoA + 0.0005 lauroyl-CoA + 0.0047 linolenoyl-CoA + 0.2479 linoleoyl-CoA + 0.0054 myristoyl-CoA + 0.0005 nonadecanoyl-CoA + 0.1143 oleoyl-CoA + 0.0005 palmitoleoyl-CoA + 0.2781 palmitoyl-CoA + 0.0005 pentadecanoyl-CoA + 0.1271 stearoyl-CoA + 0.0005 tetracosanoyl-CoA + 0.0005 tricosanoyl-CoA + 0.0005 tridecanoyl-CoA → acyl-CoA-LD-PC pool (liver tissue) in the cytosol. acyl-CoA-LD-PC pool (liver tissue) formation, no gene assigned. PMID 16137925.
- 0.0005 (10Z)-heptadecenoyl-CoA + 0.0005 (11Z)-docosenoyl-CoA + 0.0005 (11Z)-eicosenoyl-CoA + 0.0005 (11Z,14Z)-eicosadienoyl-CoA + 0.0005 (11Z,14Z,17Z)-eicosatrienoyl-CoA + 0.0005 (13Z)-docosenoyl-CoA + 0.0005 (13Z)-eicosenoyl-CoA + 0.0005 (13Z)-octadecenoyl-CoA + 0.0005 (13Z,16Z)-docosadienoyl-CoA + 0.0005 (15Z)-tetracosenoyl-CoA + 0.0052 (4Z,7Z,10Z,13Z,16Z)-docosapentaenoyl-CoA + 0.0459 (4Z,7Z,10Z,13Z,16Z,19Z)-docosahexaenoyl-CoA + 0.0005 (5Z,8Z,11Z)-eicosatrienoyl-CoA + 0.0221 (5Z,8Z,11Z,14Z,17Z)-eicosapentaenoyl-CoA + 0.0005 (6Z,9Z)-octadecadienoyl-CoA + 0.0025 (6Z,9Z,12Z,15Z)-octadecatetraenoyl-CoA + 0.0005 (6Z,9Z,12Z,15Z,18Z)-tetracosapentaenoyl-CoA + 0.0005 (6Z,9Z,12Z,15Z,18Z,21Z)-tetracosahexaenoyl-CoA + 0.0005 (7Z)-octadecenoyl-CoA + 0.0005 (7Z)-tetradecenoyl-CoA + 0.0007 (7Z,10Z,13Z,16Z)-docosatetraenoyl-CoA + 0.0067 (7Z,10Z,13Z,16Z,19Z)-docosapentaenoyl-CoA + 0.0005 (8Z,11Z)-eicosadienoyl-CoA + 0.0163 (8Z,11Z,14Z,17Z)-eicosatetraenoyl-CoA + 0.0005 (9E)-octadecenoyl-CoA + 0.0005 (9E)-tetradecenoyl-CoA + 0.0005 (9Z,12Z,15Z,18Z)-tetracosatetraenoyl-CoA + 0.0005 (9Z,12Z,15Z,18Z,21Z)-tetracosapentaenoyl-CoA + 0.0005 10,13,16,19-docosatetraenoyl-CoA + 0.0005 10,13,16-docosatrienoyl-CoA + 0.0005 12,15,18,21-tetracosatetraenoyl-CoA + 0.0005 13,16,19-docosatrienoyl-CoA + 0.0005 5-tetradecenoyl-CoA + 0.0327 7-hexadecenoyl-CoA + 0.0005 9-eicosenoyl-CoA + 0.0005 9-heptadecenoyl-CoA + 0.2125 arachidonoyl-CoA + 0.0285 cis-vaccenoyl-CoA + 0.0411 dihomo-gamma-linolenoyl-CoA + 0.0005 docosanoyl-CoA + 0.0005 eicosanoyl-CoA + 0.0011 gamma-linolenoyl-CoA + 0.0005 heneicosanoyl-CoA + 0.0005 heptadecanoyl-CoA + 0.0005 hexacosanoyl-CoA + 0.0005 hexacosenoyl-CoA + 0.0005 lauroyl-CoA + 0.0166 linolenoyl-CoA + 0.1312 linoleoyl-CoA + 0.0319 myristoyl-CoA + 0.0005 nonadecanoyl-CoA + 0.0619 oleoyl-CoA + 0.0005 palmitoleoyl-CoA + 0.1243 palmitoyl-CoA + 0.0005 pentadecanoyl-CoA + 0.1983 stearoyl-CoA + 0.0005 tetracosanoyl-CoA + 0.0005 tricosanoyl-CoA + 0.0005 tridecanoyl-CoA → acyl-CoA-LD-PE pool (liver tissue) in the cytosol. acyl-CoA-LD-PE pool (liver tissue) formation, no gene assigned. PMID 16137926.
- 0.0005 (10Z)-heptadecenoyl-CoA + 0.0005 (11Z)-docosenoyl-CoA + 0.0005 (11Z)-eicosenoyl-CoA + 0.0005 (11Z,14Z)-eicosadienoyl-CoA + 0.0005 (11Z,14Z,17Z)-eicosatrienoyl-CoA + 0.0005 (13Z)-docosenoyl-CoA + 0.0005 (13Z)-eicosenoyl-CoA + 0.0005 (13Z)-octadecenoyl-CoA + 0.0005 (13Z,16Z)-docosadienoyl-CoA + 0.0005 (15Z)-tetracosenoyl-CoA + 0.0055 (4Z,7Z,10Z,13Z,16Z)-docosapentaenoyl-CoA + 0.0931 (4Z,7Z,10Z,13Z,16Z,19Z)-docosahexaenoyl-CoA + 0.0005 (5Z,8Z,11Z)-eicosatrienoyl-CoA + 0.0286 (5Z,8Z,11Z,14Z,17Z)-eicosapentaenoyl-CoA + 0.0005 (6Z,9Z)-octadecadienoyl-CoA + 0.0025 (6Z,9Z,12Z,15Z)-octadecatetraenoyl-CoA + 0.0005 (6Z,9Z,12Z,15Z,18Z)-tetracosapentaenoyl-CoA + 0.0005 (6Z,9Z,12Z,15Z,18Z,21Z)-tetracosahexaenoyl-CoA + 0.0005 (7Z)-octadecenoyl-CoA + 0.0005 (7Z)-tetradecenoyl-CoA + 0.0043 (7Z,10Z,13Z,16Z)-docosatetraenoyl-CoA + 0.0329 (7Z,10Z,13Z,16Z,19Z)-docosapentaenoyl-CoA + 0.0005 (8Z,11Z)-eicosadienoyl-CoA + 0.0174 (8Z,11Z,14Z,17Z)-eicosatetraenoyl-CoA + 0.0005 (9E)-octadecenoyl-CoA + 0.0005 (9E)-tetradecenoyl-CoA + 0.0005 (9Z,12Z,15Z,18Z)-tetracosatetraenoyl-CoA + 0.0005 (9Z,12Z,15Z,18Z,21Z)-tetracosapentaenoyl-CoA + 0.0005 10,13,16,19-docosatetraenoyl-CoA + 0.0005 10,13,16-docosatrienoyl-CoA + 0.0005 12,15,18,21-tetracosatetraenoyl-CoA + 0.0005 13,16,19-docosatrienoyl-CoA + 0.0005 5-tetradecenoyl-CoA + 0.0058 7-hexadecenoyl-CoA + 0.0005 9-eicosenoyl-CoA + 0.0005 9-heptadecenoyl-CoA + 0.2005 arachidonoyl-CoA + 0.0131 cis-vaccenoyl-CoA + 0.0089 dihomo-gamma-linolenoyl-CoA + 0.0005 docosanoyl-CoA + 0.0005 eicosanoyl-CoA + 0.0011 gamma-linolenoyl-CoA + 0.0005 heneicosanoyl-CoA + 0.0005 heptadecanoyl-CoA + 0.0005 hexacosanoyl-CoA + 0.0005 hexacosenoyl-CoA + 0.0005 lauroyl-CoA + 0.0035 linolenoyl-CoA + 0.0177 linoleoyl-CoA + 0.0055 myristoyl-CoA + 0.0005 nonadecanoyl-CoA + 0.0323 oleoyl-CoA + 0.0005 palmitoleoyl-CoA + 0.0337 palmitoyl-CoA + 0.0005 pentadecanoyl-CoA + 0.4731 stearoyl-CoA + 0.0005 tetracosanoyl-CoA + 0.0005 tricosanoyl-CoA + 0.0005 tridecanoyl-CoA → acyl-CoA-LD-PS pool (liver tissue) in the cytosol. acyl-CoA-LD-PS pool (liver tissue) formation, no gene assigned. PMID 16137927.
- 0.0005 (10Z)-heptadecenoyl-CoA + 0.0005 (11Z)-docosenoyl-CoA + 0.0005 (11Z)-eicosenoyl-CoA + 0.0005 (11Z,14Z)-eicosadienoyl-CoA + 0.0005 (11Z,14Z,17Z)-eicosatrienoyl-CoA + 0.0005 (13Z)-docosenoyl-CoA + 0.0005 (13Z)-eicosenoyl-CoA + 0.0005 (13Z)-octadecenoyl-CoA + 0.0005 (13Z,16Z)-docosadienoyl-CoA + 0.0005 (15Z)-tetracosenoyl-CoA + 0.0124 (4Z,7Z,10Z,13Z,16Z)-docosapentaenoyl-CoA + 0.0269 (4Z,7Z,10Z,13Z,16Z,19Z)-docosahexaenoyl-CoA + 0.0005 (5Z,8Z,11Z)-eicosatrienoyl-CoA + 0.0043 (5Z,8Z,11Z,14Z,17Z)-eicosapentaenoyl-CoA + 0.0005 (6Z,9Z)-octadecadienoyl-CoA + 0.0027 (6Z,9Z,12Z,15Z)-octadecatetraenoyl-CoA + 0.0005 (6Z,9Z,12Z,15Z,18Z)-tetracosapentaenoyl-CoA + 0.0005 (6Z,9Z,12Z,15Z,18Z,21Z)-tetracosahexaenoyl-CoA + 0.0005 (7Z)-octadecenoyl-CoA + 0.0005 (7Z)-tetradecenoyl-CoA + 0.0031 (7Z,10Z,13Z,16Z)-docosatetraenoyl-CoA + 0.0101 (7Z,10Z,13Z,16Z,19Z)-docosapentaenoyl-CoA + 0.0005 (8Z,11Z)-eicosadienoyl-CoA + 0.0179 (8Z,11Z,14Z,17Z)-eicosatetraenoyl-CoA + 0.0005 (9E)-octadecenoyl-CoA + 0.0005 (9E)-tetradecenoyl-CoA + 0.0005 (9Z,12Z,15Z,18Z)-tetracosatetraenoyl-CoA + 0.0005 (9Z,12Z,15Z,18Z,21Z)-tetracosapentaenoyl-CoA + 0.0005 10,13,16,19-docosatetraenoyl-CoA + 0.0005 10,13,16-docosatrienoyl-CoA + 0.0005 12,15,18,21-tetracosatetraenoyl-CoA + 0.0005 13,16,19-docosatrienoyl-CoA + 0.0005 5-tetradecenoyl-CoA + 0.0053 7-hexadecenoyl-CoA + 0.0005 9-eicosenoyl-CoA + 0.0005 9-heptadecenoyl-CoA + 0.2118 arachidonoyl-CoA + 0.0266 cis-vaccenoyl-CoA + 0.0228 dihomo-gamma-linolenoyl-CoA + 0.0005 docosanoyl-CoA + 0.0005 eicosanoyl-CoA + 0.0012 gamma-linolenoyl-CoA + 0.0005 heneicosanoyl-CoA + 0.0005 heptadecanoyl-CoA + 0.0005 hexacosanoyl-CoA + 0.0005 hexacosenoyl-CoA + 0.0005 lauroyl-CoA + 0.0019 linolenoyl-CoA + 0.0678 linoleoyl-CoA + 0.0056 myristoyl-CoA + 0.0005 nonadecanoyl-CoA + 0.136 oleoyl-CoA + 0.0005 palmitoleoyl-CoA + 0.0678 palmitoyl-CoA + 0.0005 pentadecanoyl-CoA + 0.3553 stearoyl-CoA + 0.0005 tetracosanoyl-CoA + 0.0005 tricosanoyl-CoA + 0.0005 tridecanoyl-CoA → acyl-CoA-LD-PI pool (liver tissue) in the cytosol. acyl-CoA-LD-PI pool (liver tissue) formation, no gene assigned. PMID 16137928.
- 0.002 (10Z)-heptadecenoyl-CoA + 0.002 (11Z)-docosenoyl-CoA + 0.002 (11Z)-eicosenoyl-CoA + 0.002 (11Z,14Z)-eicosadienoyl-CoA + 0.002 (11Z,14Z,17Z)-eicosatrienoyl-CoA + 0.002 (13Z)-docosenoyl-CoA + 0.002 (13Z)-eicosenoyl-CoA + 0.002 (13Z)-octadecenoyl-CoA + 0.002 (13Z,16Z)-docosadienoyl-CoA + 0.002 (15Z)-tetracosenoyl-CoA + 0.002 (4Z,7Z,10Z,13Z,16Z)-docosapentaenoyl-CoA + 0.003 (4Z,7Z,10Z,13Z,16Z,19Z)-docosahexaenoyl-CoA + 0.002 (5Z,8Z,11Z)-eicosatrienoyl-CoA + 0.0068 (5Z,8Z,11Z,14Z,17Z)-eicosapentaenoyl-CoA + 0.002 (6Z,9Z)-octadecadienoyl-CoA + 0.002 (6Z,9Z,12Z,15Z)-octadecatetraenoyl-CoA + 0.002 (6Z,9Z,12Z,15Z,18Z)-tetracosapentaenoyl-CoA + 0.002 (6Z,9Z,12Z,15Z,18Z,21Z)-tetracosahexaenoyl-CoA + 0.002 (7Z)-octadecenoyl-CoA + 0.002 (7Z)-tetradecenoyl-CoA + 0.002 (7Z,10Z,13Z,16Z)-docosatetraenoyl-CoA + 0.002 (7Z,10Z,13Z,16Z,19Z)-docosapentaenoyl-CoA + 0.002 (8Z,11Z)-eicosadienoyl-CoA + 0.002 (8Z,11Z,14Z,17Z)-eicosatetraenoyl-CoA + 0.002 (9E)-octadecenoyl-CoA + 0.002 (9E)-tetradecenoyl-CoA + 0.002 (9Z,12Z,15Z,18Z)-tetracosatetraenoyl-CoA + 0.002 (9Z,12Z,15Z,18Z,21Z)-tetracosapentaenoyl-CoA + 0.002 10,13,16,19-docosatetraenoyl-CoA + 0.002 10,13,16-docosatrienoyl-CoA + 0.002 12,15,18,21-tetracosatetraenoyl-CoA + 0.002 13,16,19-docosatrienoyl-CoA + 0.002 5-tetradecenoyl-CoA + 0.0358 7-hexadecenoyl-CoA + 0.002 9-eicosenoyl-CoA + 0.002 9-heptadecenoyl-CoA + 0.0136 arachidonoyl-CoA + 0.0453 cis-vaccenoyl-CoA + 0.002 dihomo-gamma-linolenoyl-CoA + 0.002 docosanoyl-CoA + 0.002 eicosanoyl-CoA + 0.002 gamma-linolenoyl-CoA + 0.002 heneicosanoyl-CoA + 0.002 heptadecanoyl-CoA + 0.002 hexacosanoyl-CoA + 0.002 hexacosenoyl-CoA + 0.002 lauroyl-CoA + 0.0075 linolenoyl-CoA + 0.025 linoleoyl-CoA + 0.011 myristoyl-CoA + 0.002 nonadecanoyl-CoA + 0.061 oleoyl-CoA + 0.002 palmitoleoyl-CoA + 0.557 palmitoyl-CoA + 0.002 pentadecanoyl-CoA + 0.138 stearoyl-CoA + 0.002 tetracosanoyl-CoA + 0.002 tricosanoyl-CoA + 0.002 tridecanoyl-CoA → acyl-CoA-LD-SM pool (liver tissue) in the cytosol. acyl-CoA-LD-SM pool (liver tissue) formation, no gene assigned. PMID 16137929.
- 0.0001 (10Z)-heptadecenoyl-CoA + 0.0001 (11Z)-docosenoyl-CoA + 0.0001 (11Z)-eicosenoyl-CoA + 0.0001 (11Z,14Z)-eicosadienoyl-CoA + 0.0001 (11Z,14Z,17Z)-eicosatrienoyl-CoA + 0.0001 (13Z)-docosenoyl-CoA + 0.0001 (13Z)-eicosenoyl-CoA + 0.0001 (13Z)-octadecenoyl-CoA + 0.0001 (13Z,16Z)-docosadienoyl-CoA + 0.0001 (15Z)-tetracosenoyl-CoA + 0.0016 (4Z,7Z,10Z,13Z,16Z)-docosapentaenoyl-CoA + 0.0081 (4Z,7Z,10Z,13Z,16Z,19Z)-docosahexaenoyl-CoA + 0.0001 (5Z,8Z,11Z)-eicosatrienoyl-CoA + 0.0003 (5Z,8Z,11Z,14Z,17Z)-eicosapentaenoyl-CoA + 0.0001 (6Z,9Z)-octadecadienoyl-CoA + 0.0025 (6Z,9Z,12Z,15Z)-octadecatetraenoyl-CoA + 0.0001 (6Z,9Z,12Z,15Z,18Z)-tetracosapentaenoyl-CoA + 0.0001 (6Z,9Z,12Z,15Z,18Z,21Z)-tetracosahexaenoyl-CoA + 0.0001 (7Z)-octadecenoyl-CoA + 0.0001 (7Z)-tetradecenoyl-CoA + 0.0032 (7Z,10Z,13Z,16Z)-docosatetraenoyl-CoA + 0.0018 (7Z,10Z,13Z,16Z,19Z)-docosapentaenoyl-CoA + 0.0001 (8Z,11Z)-eicosadienoyl-CoA + 0.0001 (8Z,11Z,14Z,17Z)-eicosatetraenoyl-CoA + 0.0001 (9E)-octadecenoyl-CoA + 0.0001 (9E)-tetradecenoyl-CoA + 0.0001 (9Z,12Z,15Z,18Z)-tetracosatetraenoyl-CoA + 0.0001 (9Z,12Z,15Z,18Z,21Z)-tetracosapentaenoyl-CoA + 0.0001 10,13,16,19-docosatetraenoyl-CoA + 0.0001 10,13,16-docosatrienoyl-CoA + 0.0001 12,15,18,21-tetracosatetraenoyl-CoA + 0.0001 13,16,19-docosatrienoyl-CoA + 0.0001 5-tetradecenoyl-CoA + 0.0229 7-hexadecenoyl-CoA + 0.0001 9-eicosenoyl-CoA + 0.0001 9-heptadecenoyl-CoA + 0.0521 arachidonoyl-CoA + 0.0217 cis-vaccenoyl-CoA + 0.0023 dihomo-gamma-linolenoyl-CoA + 0.0001 docosanoyl-CoA + 0.0001 eicosanoyl-CoA + 0.003 gamma-linolenoyl-CoA + 0.0001 heneicosanoyl-CoA + 0.0001 heptadecanoyl-CoA + 0.0001 hexacosanoyl-CoA + 0.0001 hexacosenoyl-CoA + 0.0001 lauroyl-CoA + 0.0119 linolenoyl-CoA + 0.281 linoleoyl-CoA + 0.0024 myristoyl-CoA + 0.0001 nonadecanoyl-CoA + 0.4226 oleoyl-CoA + 0.0001 palmitoleoyl-CoA + 0.12 palmitoyl-CoA + 0.0001 pentadecanoyl-CoA + 0.0384 stearoyl-CoA + 0.0001 tetracosanoyl-CoA + 0.0001 tricosanoyl-CoA + 0.0001 tridecanoyl-CoA → acyl-CoA-bile-PC pool in the cytosol. acyl-CoA-bile-PC pool formation, no gene assigned. PMID 3111757.
- cholesterol-ester pool ⇌ 0.0004 cholesterol-ester-10,13,16,19-docosa + 0.0004 cholesterol-ester-10,13,16-docosa + 0.0004 cholesterol-ester-10-hepta + 0.0004 cholesterol-ester-11,14,17-eico + 0.0004 cholesterol-ester-11,14-eicosa + 0.0004 cholesterol-ester-11-docose + 0.0004 cholesterol-ester-11-eico + 0.0004 cholesterol-ester-12,15,18,21-tetracosa + 0.0004 cholesterol-ester-13,16,19-doco + 0.0004 cholesterol-ester-13,16-docosa + 0.0004 cholesterol-ester-13-docose + 0.0004 cholesterol-ester-13-eicose + 0.0004 cholesterol-ester-13-octade + 0.0004 cholesterol-ester-15-tetra + 0.0278 cholesterol-ester-4,7,10,13,16,19-doco + 0.0038 cholesterol-ester-4,7,10,13,16-docosa + 0.0116 cholesteryl (5Z,8Z,11Z,14Z,17Z)-eicosapentaenoate + 0.0004 cholesterol-ester-5,8,11-eico + 0.0004 cholesterol-ester-5-tetra + 0.0004 cholesterol-ester-6,9,12,15,18,21-tetra + 0.0004 cholesterol-ester-6,9,12,15,18-tetraco + 0.0025 cholesterol-ester-6,9,12,15-octa + 0.0004 cholesterol-ester-6,9-octa + 0.0059 cholesterol-ester-7,10,13,16,19-docosa + 0.0014 cholesterol-ester-7,10,13,16-docosa + 0.0004 cholesterol-ester-7-hexa + 0.0004 cholesterol-ester-7-octade + 0.0004 cholesterol-ester-7-tetrade + 0.0115 cholesterol-ester-8,11,14,17-eico + 0.0004 cholesterol-ester-8,11-eico + 0.0004 cholesterol-ester-9,12,15,18,21-tetra + 0.0004 cholesterol-ester-9,12,15,18-tetraco + 0.0004 cholesterol-ester-9-eicose + 0.0004 cholesterol-ester-9-heptade + 0.0004 cholesterol-ester-9-octa + 0.0004 cholesterol-ester-9-tetrade + 0.1083 cholesterol-ester-arach + 0.025 cholesterol-ester-cis-vac + 0.0215 cholesterol-ester-dihomo-gamma + 0.0004 cholesterol-ester-docosa + 0.0004 cholesterol-ester-eico + 0.0029 cholesterol-ester-gamma-lin + 0.0004 cholesterol-ester-heneico + 0.0004 cholesterol-ester-hepta + 0.0004 cholesterol-ester-hexacosa + 0.0004 cholesterol-ester-hexecose + 0.0004 cholesterol-ester-laur + 0.1915 cholesterol-ester-lin + 0.0084 cholesterol-ester-linolen + 0.0133 cholesterol-ester-myrist + 0.0004 cholesterol-ester-nanode + 0.1545 cholesterol-ester-ol + 0.222 cholesterol-ester-palm + 0.0219 cholesterol-ester-palmn + 0.0004 cholesterol-ester-penta + 0.1498 cholesterol-ester-stea + 0.0004 cholesterol-ester-tetraco + 0.0004 cholesterol-ester-trico + 0.0004 cholesterol-ester-tridec in the endoplasmic reticulum. cholesterol-ester pool formation and breakdown, no gene assigned.

Subsystem: Pool reactions